MapMan bin: Coenzyme metabolism > iron-sulfur cluster assembly machinery
Species: Coffea canephora
Database: MapMan bin assignment (PLAZA 5.0)
Identifier: 7.11
Parent bin: Coenzyme metabolism
Child terms with annotated genes: Coenzyme metabolism > iron-sulfur cluster assembly machinery > plastidial SUF system (17); Coenzyme metabolism > iron-sulfur cluster assembly machinery > mitochondrial ISC system (17); Coenzyme metabolism > iron-sulfur cluster assembly machinery > cytosolic CIA system (15); Coenzyme metabolism > iron-sulfur cluster assembly machinery > plastid-to-cytosol iron-sulfur cluster transfer (3)

Coenzyme metabolism > iron-sulfur cluster assembly machinery > plastidial SUF system (17):
- Cc08_g02430
- Cc02_g05120
- Cc07_g16420
- Cc06_g09380
- Cc11_g04930
- Cc04_g11340
- Cc00_g00790
- Cc02_g00020
- Cc02_g08840
- Cc01_g21660
- Cc11_g15930
- Cc02_g22630
- Cc01_g06630
- Cc02_g23000
- Cc07_g17360
- Cc05_g08650
- Cc05_g15440

Coenzyme metabolism > iron-sulfur cluster assembly machinery > mitochondrial ISC system (17):
Cc00_g02290, Cc00_g18960, Cc00_g28380, Cc01_g04910, Cc01_g15510, Cc01_g18660, Cc02_g09640, Cc02_g09830, Cc02_g16070, Cc02_g19680, Cc02_g20600, Cc05_g02390, Cc05_g05680, Cc06_g06850, Cc07_g07590, Cc07_g07860, Cc08_g13230

Coenzyme metabolism > iron-sulfur cluster assembly machinery > cytosolic CIA system (15):
- Cc00_g23020
- Cc00_g03690
- Cc04_g02550
- Cc00_g26130
- Cc09_g00600
- Cc08_g04900
- Cc00_g01950
- Cc00_g17080
- Cc08_g03730
- Cc08_g04800
- Cc06_g05720
- Cc10_g02370
- Cc07_g08880
- Cc07_g09510
- Cc08_g05000

Coenzyme metabolism > iron-sulfur cluster assembly machinery > plastid-to-cytosol iron-sulfur cluster transfer (3):
Cc02_g03760, Cc00_g08970, Cc05_g04470
